A KEGG organism pathway
Organism: Massilia antarctica (Prokaryotes > Bacteria > Betaproteobacteria > Massilia)
Genes are placed on KEGG's reference pathway by orthology. The organism may not use every step.

## Reaction sequence 1
1. D-Galactose <=> alpha-D-Galactose (R10619, EC 5.1.3.3). Catalysed by aldose 1-epimerase: IV454_15685, IV454_19155, IV454_32275.
2. alpha-D-Galactose => alpha-D-Galactose 1-phosphate. ATP + alpha-D-Galactose <=> ADP + alpha-D-Galactose 1-phosphate (R01092, EC 2.7.1.6). Catalysed by galactokinase: galK (IV454_28730).
3. alpha-D-Galactose 1-phosphate + UDP-glucose <=> UDP-alpha-D-galactose + D-Glucose 1-phosphate. UDP-glucose + alpha-D-Galactose 1-phosphate <=> D-Glucose 1-phosphate + UDP-alpha-D-galactose (R00955, EC 2.7.7.12). Catalysed by UDPglucose--hexose-1-phosphate uridylyltransferase: galT (IV454_28735).
4. UDP-alpha-D-galactose <=> UDP-glucose. UDP-glucose <=> UDP-alpha-D-galactose (R00291, EC 5.1.3.2). Catalysed by UDP-glucose 4-epimerase: galE (IV454_17010).

## Reaction sequence 2
1. D-Galactonate => 2-Dehydro-3-deoxy-D-galactonate. D-Galactonate <=> 2-Dehydro-3-deoxy-D-galactonate + H2O (R03033, EC 4.2.1.6). Catalysed by galactonate dehydratase: dgoD (IV454_21740).
2. 2-Dehydro-3-deoxy-D-galactonate => 2-Dehydro-3-deoxy-6-phospho-D-galactonate. ATP + 2-Dehydro-3-deoxy-D-galactonate <=> ADP + 2-Dehydro-3-deoxy-6-phospho-D-galactonate (R03387, EC 2.7.1.58). Catalysed by 2-dehydro-3-deoxygalactonokinase: IV454_21780.
3. 2-Dehydro-3-deoxy-6-phospho-D-galactonate => D-Glyceraldehyde 3-phosphate. 2-Dehydro-3-deoxy-6-phospho-D-galactonate <=> Pyruvate + D-Glyceraldehyde 3-phosphate (R01064, EC 4.1.2.21). Catalysed by 2-dehydro-3-deoxyphosphogalactonate aldolase: IV454_21785.
4. D-Glyceraldehyde 3-phosphate => 3-Phospho-D-glyceroyl phosphate. D-Glyceraldehyde 3-phosphate + Orthophosphate + NAD+ <=> 3-Phospho-D-glyceroyl phosphate + NADH + H+ (R01061, EC 1.2.1.12). Catalysed by glyceraldehyde 3-phosphate dehydrogenase (phosphorylating): gap (IV454_14730).
5. 3-Phospho-D-glyceroyl phosphate => 3-Phospho-D-glycerate. ATP + 3-Phospho-D-glycerate <=> ADP + 3-Phospho-D-glyceroyl phosphate (R01512, EC 2.7.2.3). Catalysed by phosphoglycerate kinase: IV454_04320.

## Further reactions
  UDP-alpha-D-galactose <=> UDP-alpha-D-galactofuranose (R00505, EC 5.4.99.9). Catalysed by UDP-galactopyranose mutase: glf (IV454_28715).
  D-Tagatose 6-phosphate <=> D-Tagatose 1,6-bisphosphate. D-Tagatose 6-phosphate + ATP <=> D-Tagatose 1,6-bisphosphate + ADP (R03236, EC 2.7.1.11). Catalysed by ATP-dependent phosphofructokinase / diphosphate-dependent phosphofructokinase: IV454_04520.
  alpha-D-Glucose <=> alpha-D-Glucose 6-phosphate. ATP + alpha-D-Glucose <=> ADP + alpha-D-Glucose 6-phosphate (R01786, EC 2.7.1.2). Catalysed by glucokinase: IV454_01770, IV454_01820, IV454_13670, IV454_14825.
  Galactan => D-Galactose. Galactan + H2O <=> D-Galactose + Galactan (R01105, EC 3.2.1.23). Catalysed by beta-galactosidase: IV454_21745.
  alpha-D-Galactosyl-(1->3)-1D-myo-inositol <=> D-Galactose + myo-Inositol. alpha-D-Galactosyl-(1->3)-1D-myo-inositol + H2O <=> myo-Inositol + D-Galactose (R01194, EC 3.2.1.22). Catalysed by alpha-galactosidase: IV454_05015.
  Raffinose => Sucrose. Raffinose + H2O <=> D-Galactose + Sucrose (R01103, EC 3.2.1.22). Catalysed by alpha-galactosidase: IV454_05015.
  Sucrose => D-Glucose + D-Fructose. Sucrose + H2O <=> D-Fructose + D-Glucose (R00801, EC 3.2.1.20). Catalysed by alpha-glucosidase: IV454_01775.
  Melibiose => D-Galactose + D-Glucose. Melibiose + H2O <=> D-Galactose + D-Glucose (R01101, EC 3.2.1.22). Catalysed by alpha-galactosidase: IV454_05015.
  Stachyose => D-Galactose + Raffinose. Stachyose + H2O <=> Raffinose + D-Galactose (R03634, EC 3.2.1.22). Catalysed by alpha-galactosidase: IV454_05015.
  D-Gal alpha 1->6D-Gal alpha 1->6D-Glucose => Melibiose + D-Galactose. D-Gal alpha 1->6D-Gal alpha 1->6D-Glucose + H2O <=> D-Galactose + Melibiose (R05549, EC 3.2.1.22). Catalysed by alpha-galactosidase: IV454_05015.
  D-Glucose 1-phosphate <=> UDP-glucose. UTP + D-Glucose 1-phosphate <=> Diphosphate + UDP-glucose (R00289, EC 2.7.7.9). Catalysed by UTP--glucose-1-phosphate uridylyltransferase: galU (IV454_26870); UTP---glucose-1-phosphate uridylyltransferase: IV454_17015.
  D-Glucose 1-phosphate <=> alpha-D-Glucose 6-phosphate (R00959, EC 5.4.2.2). Catalysed by phosphoglucomutase: IV454_01830; phosphomannomutase / phosphoglucomutase: IV454_03020.
  3-beta-D-Galactosyl-sn-glycerol <=> Glycerol + D-Galactose. 3-beta-D-Galactosyl-sn-glycerol + H2O <=> D-Galactose + Glycerol (R01104, EC 3.2.1.22). Catalysed by alpha-galactosidase: IV454_05015.
  Epimelibiose <=> D-Mannose + D-Galactose. Epimelibiose + H2O <=> D-Mannose + D-Galactose (R01329, EC 3.2.1.22). Catalysed by alpha-galactosidase: IV454_05015.
  Melibiitol <=> D-Sorbitol + D-Galactose. Melibiitol + H2O <=> D-Sorbitol + D-Galactose (R02926, EC 3.2.1.22). Catalysed by alpha-galactosidase: IV454_05015.

Name of this pathway: Galactose metabolism - Massilia antarctica
KEGG pathway manc00052
Class: Metabolism > Carbohydrate metabolism

## Modules complete in this genome
  Galactonate degradation, De Ley-Doudoroff pathway, galactonate => glycerate-3P (M00552)
  Galactose degradation, Leloir pathway, galactose => alpha-D-glucose-1P (M00632)
  UDP-Gal biosynthesis, Gal => UDP-Gal (M00554)
  UDP-Galf biosynthesis, UDP-Glc => UDP-Galf (M01004)
